# Monobactam biosynthesis - Hymenobacter cellulosivorans
KEGG pathway hcf00261
Organism: Hymenobacter cellulosivorans (Prokaryotes > Bacteria > Bacteroidota > Hymenobacter)
Genes are placed on KEGG's reference pathway by orthology. The organism may not use every step.
Only part of this genome's gene assignments is listed here.
Class: Metabolism > Biosynthesis of other secondary metabolites

[Reactions]
  L-Aspartate => 4-Phospho-L-aspartate. ATP + L-Aspartate <=> ADP + 4-Phospho-L-aspartate (R00480, EC 2.7.2.4). Catalysed by aspartate kinase: MUN80_13820, MUN80_16510; bifunctional aspartokinase / homoserine dehydrogenase 1: thrA (MUN80_04580).
  Sulfate => Adenylyl sulfate. ATP + Sulfate <=> Diphosphate + Adenylyl sulfate (R00529, EC 2.7.7.4). Catalysed by sulfate adenylyltransferase subunit 1: MUN80_09710; sulfate adenylyltransferase subunit 2: cysD (MUN80_09715).
  Pyruvate + L-Aspartate 4-semialdehyde => (2S,4S)-4-Hydroxy-2,3,4,5-tetrahydrodipicolinate. L-Aspartate 4-semialdehyde + Pyruvate <=> (2S,4S)-4-Hydroxy-2,3,4,5-tetrahydrodipicolinate + H2O (R10147, EC 4.3.3.7). Catalysed by 4-hydroxy-tetrahydrodipicolinate synthase: MUN80_15170, dapA (MUN80_17160).
  (2S,4S)-4-Hydroxy-2,3,4,5-tetrahydrodipicolinate => 2,3,4,5-Tetrahydrodipicolinate. 2,3,4,5-Tetrahydrodipicolinate + NAD+ + H2O <=> (2S,4S)-4-Hydroxy-2,3,4,5-tetrahydrodipicolinate + NADH + H+ (R04198, EC 1.17.1.8). Catalysed by 4-hydroxy-tetrahydrodipicolinate reductase: dapB (MUN80_23650).
  (2S,4S)-4-Hydroxy-2,3,4,5-tetrahydrodipicolinate => 2,3,4,5-Tetrahydrodipicolinate. 2,3,4,5-Tetrahydrodipicolinate + NADP+ + H2O <=> (2S,4S)-4-Hydroxy-2,3,4,5-tetrahydrodipicolinate + NADPH + H+ (R04199, EC 1.17.1.8). Catalysed by 4-hydroxy-tetrahydrodipicolinate reductase: dapB.

[Other genes on the map]
  MUN80_01530: aspartate-semialdehyde dehydrogenase [K00133; EC 1.2.1.11]
